NAD(+) biosynthesis in Nocardia veterana

Class: Cofactor biosynthesis. Proteins placed by automatic annotation (unreviewed entries).

Sub-pathway: iminoaspartate from L-aspartate (oxidase route)
Step 1 of 1: L-aspartate oxidase (EC 1.4.3.16). Genes: HGA07_28290 (A0A7X6M518)
  L-aspartate + O2 = iminosuccinate + H2O2 [RHEA:25876]

Sub-pathway: nicotinate D-ribonucleotide from nicotinate
Step 1 of 1: nicotinate phosphoribosyltransferase (EC 6.3.4.21). Genes: HGA07_26230 (A0A7X6M2M2)
  5-phospho-alpha-D-ribose 1-diphosphate + nicotinate + ATP + H2O = nicotinate beta-D-ribonucleotide + ADP + phosphate + diphosphate [RHEA:36163]

Sub-pathway: quinolinate from iminoaspartate
Step 1 of 1: quinolinate synthase (EC 2.5.1.72). Genes: nadA (HGA07_28285, A0A7X6M354)
  iminosuccinate + dihydroxyacetone phosphate = quinolinate + phosphate + 2 H2O + H(+) [RHEA:25888]

Sub-pathway: nicotinate D-ribonucleotide from quinolinate
Step 1 of 1: nicotinate-nucleotide diphosphorylase (carboxylating) (EC 2.4.2.19). Genes: HGA07_28295 (A0A7X6M3B7)
  nicotinate beta-D-ribonucleotide + CO2 + diphosphate = quinolinate + 5-phospho-alpha-D-ribose 1-diphosphate + 2 H(+) [RHEA:12733]

Sub-pathway: deamido-NAD(+) from nicotinate D-ribonucleotide
Step 1 of 1: nicotinate-nucleotide adenylyltransferase (EC 2.7.7.18). Genes: nadD (HGA07_02890, A0A7X6LUX3)
  nicotinate beta-D-ribonucleotide + ATP + H(+) = deamido-NAD(+) + diphosphate [RHEA:22860]

Sub-pathway: NAD(+) from deamido-NAD(+) (L-Gln route)
Step 1 of 1: NAD(+) synthase (glutamine-hydrolyzing) (EC 6.3.5.1). Genes: nadE (HGA07_23255, A0A7X6M3H4)
  deamido-NAD(+) + L-glutamine + ATP + H2O = L-glutamate + AMP + diphosphate + NAD(+) + H(+) [RHEA:24384]

Sub-pathway: NAD(+) from deamido-NAD(+) (ammonia route)
Step 1 of 1: NAD(+) synthase (EC 6.3.1.5). Genes: nadE (HGA07_11045, A0A7X6LWY3)
  deamido-NAD(+) + NH4(+) + ATP = AMP + diphosphate + NAD(+) + H(+) [RHEA:21188]
